One subsystem of phaeogem Hapterophycus canaliculatus MALE, a genome-scale metabolic model of Hapterophycus canaliculatus: 5 reactions and 55 genes.

1. 1-phosphatidyl-1D-myo-inositol-4,5-bisphosphate inositoltrisphosphohydrolase
   a 1-phosphatidyl-1D-myo-inositol 4,5-bisphosphate + H2O -> a 1,2-diacyl-sn-glycerol + D-myo-inositol (1,4,5)-trisphosphate + H+  (cytosol)
   Genes: (H_canaliculatus_M_contigs16614_1_1) or (H_canaliculatus_M_contigs30092_1_1) or (H_canaliculatus_M_contigs925_1_1 and H_canaliculatus_M_contigs7472_1_1) or (H_canaliculatus_M_contigs925_1_1) or (H_canaliculatus_M_contigs684_1_1) or (H_canaliculatus_M_contigs7472_1_1) or (H_canaliculatus_M_contigs30092_1_1 and H_canaliculatus_M_contigs27590_1_1 and H_canaliculatus_M_contigs55306_1_1) or (H_canaliculatus_M_contigs75584_1_1)

2. N-acylphosphatidylethanolamine-specific phospholipase D
   a phosphatidylcholine + H2O -> a phosphatidate + choline + H+  (cytosol)
   Genes: (H_canaliculatus_M_contigs34705_1_1) or (H_canaliculatus_M_contigs58321_1_1) or (H_canaliculatus_M_contigs54872_1_1)

3. phosphatidylcholine 1-acylhydrolase
   a phosphatidylcholine + H2O -> a 1-lysophosphatidylcholine + a fatty acid + H+  (cytosol)
   Genes: (H_canaliculatus_M_contigs6230_1_1) or (H_canaliculatus_M_contigs21367_1_1) or (H_canaliculatus_M_contigs9641_1_1) or (H_canaliculatus_M_contigs12658_1_1) or (H_canaliculatus_M_contigs61110_1_1 and H_canaliculatus_M_contigs41371_1_1) or (H_canaliculatus_M_contigs21367_1_1 and H_canaliculatus_M_contigs25681_1_1) or (H_canaliculatus_M_contigs1317_1_1)

4. Lecithinase A
   a phosphatidylcholine + H2O -> a 2-lysophosphatidylcholine + a fatty acid + H+  (cytosol)
   Genes: (H_canaliculatus_M_contigs41066_1_1) or (H_canaliculatus_M_contigs28091_1_1 and H_canaliculatus_M_contigs22038_1_1) or (H_canaliculatus_M_contigs32939_1_2) or (H_canaliculatus_M_contigs34626_1_1) or (H_canaliculatus_M_contigs21865_1_1) or (H_canaliculatus_M_contigs61730_1_1 and H_canaliculatus_M_contigs23143_1_2 and H_canaliculatus_M_contigs51645_1_1) or (H_canaliculatus_M_contigs6880_2_1) or (H_canaliculatus_M_contigs6086_1_1) or (H_canaliculatus_M_contigs36228_1_1 and H_canaliculatus_M_contigs33846_1_1 and H_canaliculatus_M_contigs75252_1_1 and H_canaliculatus_M_contigs46319_1_1) or (H_canaliculatus_M_contigs51645_1_1) or (H_canaliculatus_M_contigs61730_1_1 and H_canaliculatus_M_contigs23143_1_2) or (H_canaliculatus_M_contigs20786_1_1) or (H_canaliculatus_M_contigs20786_1_1 and H_canaliculatus_M_contigs29792_1_1) or (H_canaliculatus_M_contigs28091_1_1 and H_canaliculatus_M_contigs52830_1_1 and H_canaliculatus_M_contigs22038_1_1 and H_canaliculatus_M_contigs44246_1_1) or (H_canaliculatus_M_contigs6047_2_1 and H_canaliculatus_M_contigs6880_2_1) or (H_canaliculatus_M_contigs46319_1_1) or (H_canaliculatus_M_contigs6047_2_1) or (H_canaliculatus_M_contigs29316_3_1) or (H_canaliculatus_M_contigs40249_1_1 and H_canaliculatus_M_contigs51209_1_1) or (H_canaliculatus_M_contigs14389_1_1 and H_canaliculatus_M_contigs34626_1_1) or (H_canaliculatus_M_contigs33846_1_1 and H_canaliculatus_M_contigs36228_1_1 and H_canaliculatus_M_contigs75252_1_1) or (H_canaliculatus_M_contigs61730_1_1) or (H_canaliculatus_M_contigs23143_1_2) or (H_canaliculatus_M_contigs22038_1_1) or (H_canaliculatus_M_contigs52582_1_1 and H_canaliculatus_M_contigs27863_2_1) or (H_canaliculatus_M_contigs33846_1_1) or (H_canaliculatus_M_contigs21865_1_1 and H_canaliculatus_M_contigs37610_1_1) or (H_canaliculatus_M_contigs15175_1_1) or (H_canaliculatus_M_contigs62548_1_1) or (H_canaliculatus_M_contigs44246_1_1) or (H_canaliculatus_M_contigs29792_1_1) or (H_canaliculatus_M_contigs46365_2_1) or (H_canaliculatus_M_contigs28091_1_1) or (H_canaliculatus_M_contigs1317_1_1) or (H_canaliculatus_M_contigs11335_1_1)

5. phospholipase C
   a phosphatidylcholine + H2O -> a 1,2-diacyl-sn-glycerol + phosphocholine + H+  (cytosol)
   Genes: (H_canaliculatus_M_contigs26_5_1 and H_canaliculatus_M_contigs61961_1_1) or (H_canaliculatus_M_contigs30092_1_1 and H_canaliculatus_M_contigs27590_1_1 and H_canaliculatus_M_contigs55306_1_1) or (H_canaliculatus_M_contigs2648_1_1) or (H_canaliculatus_M_contigs26_5_1) or (H_canaliculatus_M_contigs61961_1_1) or (H_canaliculatus_M_contigs30092_1_1) or (H_canaliculatus_M_contigs16614_1_1) or (H_canaliculatus_M_contigs58318_1_1) or (H_canaliculatus_M_contigs39177_1_1)

Subsystem: phospholipases